Complex: Predicted complex CPEB2-CPEB3-CPEB4-HBE1 and others
Organism: Homo sapiens
Complex Portal accession: CPX-13205

Components:
- HBE1 (Hemoglobin subunit epsilon, UniProt P02100)
- HBG1 (Hemoglobin subunit gamma-1, UniProt P69891)
- CPEB4 (Cytoplasmic polyadenylation element-binding protein 4, UniProt Q17RY0)
- CPEB2 (Cytoplasmic polyadenylation element-binding protein 2, UniProt Q7Z5Q1)
- CPEB3 (Cytoplasmic polyadenylation element-binding protein 3, UniProt Q8NE35)

hu.MAP: huMAP3_13048.1
Evidence: machine learning method evidence used in automatic assertion (ECO:0008004)